L-kynurenine degradation in Ornithinicoccus hortensis

Class: Amino-acid degradation. Proteins placed by automatic annotation (unreviewed entries).

Sub-pathway: L-alanine and anthranilate from L-kynurenine
Step 1 of 1: kynureninase (EC 3.7.1.3). Genes: FB467_1430 (A0A542YQD7)
  3-hydroxy-L-kynurenine + H2O = 3-hydroxyanthranilate + L-alanine + H(+) [RHEA:25143]
  L-kynurenine + H2O = anthranilate + L-alanine + H(+) [RHEA:16813]
